# Tyrosine metabolism - Francisella noatunensis subsp. noatunensis
KEGG pathway fnn00350
Organism: Francisella noatunensis subsp. noatunensis (Prokaryotes > Bacteria > other Gammaproteobacteria > Francisella)
Projected from a reference pathway through KEGG orthologs, so not all of it need apply to this organism.
Class: Metabolism > Amino acid metabolism

Reactions:
L-Tyrosine <=> 3-(4-Hydroxyphenyl)pyruvate. L-Tyrosine + 2-Oxoglutarate <=> 3-(4-Hydroxyphenyl)pyruvate + L-Glutamate (R00734, EC 2.6.1.1, 2.6.1.9). Catalysed by aspartate aminotransferase: FSC774_01515, FSC774_07100; histidinol-phosphate aminotransferase: hisC (FSC774_03025).
5-Carboxymethyl-2-hydroxymuconate <=> 5-Carboxy-2-oxohept-3-enedioate (R04379, EC 5.3.3.10). Catalysed by 5-carboxymethyl-2-hydroxymuconate isomerase: FSC774_08390.
Succinate semialdehyde => Succinate. Succinate semialdehyde + NAD+ + H2O <=> Succinate + NADH + H+ (R00713, EC 1.2.1.16). Catalysed by succinate-semialdehyde dehydrogenase / glutarate-semialdehyde dehydrogenase: FSC774_08270.
Succinate semialdehyde => Succinate. Succinate semialdehyde + NADP+ + H2O <=> Succinate + NADPH + H+ (R00714, EC 1.2.1.16, 1.2.1.79). Catalysed by succinate-semialdehyde dehydrogenase / glutarate-semialdehyde dehydrogenase: FSC774_08270.
3,4-Dihydroxyphenylethyleneglycol <=> 3,4-Dihydroxymandelaldehyde. 3,4-Dihydroxyphenylethyleneglycol + NAD+ <=> 3,4-Dihydroxymandelaldehyde + NADH + H+ (R04880, EC 1.1.1.1). Catalysed by S-(hydroxymethyl)glutathione dehydrogenase / alcohol dehydrogenase: FSC774_01510.
